L-arginine degradation via ADI pathway in Lactobacillus ultunensis DSM 16047

Class: Amino-acid degradation. Proteins placed by automatic annotation (unreviewed entries).

Sub-pathway: carbamoyl phosphate from L-arginine
Step 1 of 2: arginine deiminase (EC 3.5.3.6). Genes: arcA (HMPREF0548_0097, C2EKA1)
  L-arginine + H2O = L-citrulline + NH4(+) [RHEA:19597]
